# Protein biosynthesis > organelle machinery > mitochondrial ribosome > large ribosomal subunit proteome > component mtRPL24

Organism: Tarenaya hassleriana
Source: MapMan bin assignment (PLAZA 5.0)

Genes assigned to this bin (1):
- THA.LOC104823041

Identifier: 17.7.1.1.23
Parent bin: Protein biosynthesis > organelle machinery > mitochondrial ribosome > large ribosomal subunit proteome
